Organism: Nitrosococcus oceani ATCC 19707. Proteins placed by automatic annotation (unreviewed entries).

Sub-pathway: menaquinol from 1,4-dihydroxy-2-naphthoate
Step 2 of 2: demethylmenaquinone methyltransferase (EC 2.1.1.163); 2-methoxy-6-polyprenyl-1,4-benzoquinol methylase (EC 2.1.1.201). Genes: ubiE (Noc_2343, Q3J8P5)
  a 2-demethylmenaquinol + S-adenosyl-L-methionine = a menaquinol + S-adenosyl-L-homocysteine + H(+) [RHEA:42640]
  a 2-methoxy-6-(all-trans-polyprenyl)benzene-1,4-diol + S-adenosyl-L-methionine = a 5-methoxy-2-methyl-3-(all-trans-polyprenyl)benzene-1,4-diol + S-adenosyl-L-homocysteine + H(+) [RHEA:28286]

Pathway: menaquinone biosynthesis (quinol/quinone metabolism) in Nitrosococcus oceani ATCC 19707.
